# Ribosome biogenesis in eukaryotes - Microbacterium sufflavum
KEGG pathway msuf03008
Organism: Microbacterium sufflavum (Prokaryotes > Bacteria > Actinomycetota > Microbacterium)
Genes are placed on KEGG's reference pathway by orthology. The organism may not use every step.
Only part of this genome's gene assignments is listed here.
Class: Genetic Information Processing > Translation

## Genes
rnc (KV394_13015): ribonuclease III [K03685; EC 3.1.26.3]
KV394_04005: serine/threonine protein kinase [K07178; EC 2.7.11.1]
orn (KV394_13360): oligoribonuclease [K13288; EC 3.1.-.-]
